MapMan bin: Phytohormone action > signalling peptides > CRP (cysteine-rich-peptide) category > EPF/EPFL-peptide activity > ERF-peptide receptor (ER)
Species: Oropetium thomaeum
Database: MapMan bin assignment (PLAZA 5.0)
Identifier: 11.10.2.3.2
Parent bin: Phytohormone action > signalling peptides > CRP (cysteine-rich-peptide) category > EPF/EPFL-peptide activity

Genes assigned to this bin (3):
- Ot_Chr10_g16982
- Ot_Chr2_g17208
- Ot_Chr1_gn30946
